Organism: Spirodela polyrhiza
Source: MapMan bin assignment (MapMan store resource 545)

Phosphoribosyldiphosphate 5-amidotransferase (1):
spipo4g0061300

Adenylosuccinate synthetase (1):
spipo9g0012700

Glycinamide synthetase (1):
spipo4g0073700

Glycinamide transformylase (1):
spipo5g0041300

Formylglycinamidine synthase (1):
spipo30g0013400

Aminoimidazole synthetase (1):
spipo9g0008500

Aminoimidazole carboxylase (1):
spipo21g0035900

Succino-aminoimidazole-carboximide synthetase (1):
spipo4g0013700

Adenylosuccinate lyase (1):
spipo0g0001700

Bifunctional aminoimidazole-carboximide transformylase and IMP cyclohydrolase (1):
spipo9g0025000

MapMan bin: Nucleotide metabolism > purines > ribonucleotide (RN) anabolism
Identifier: 6.1.1
Parent bin: Nucleotide metabolism > purines
Child terms with annotated genes: Nucleotide metabolism > purines > ribonucleotide (RN) anabolism > phosphoribosyldiphosphate 5-amidotransferase (ASE) (1); Nucleotide metabolism > purines > ribonucleotide (RN) anabolism > adenylosuccinate synthetase (PUR11) (1); Nucleotide metabolism > purines > ribonucleotide (RN) anabolism > glycinamide RN synthetase (GARS) (1); Nucleotide metabolism > purines > ribonucleotide (RN) anabolism > glycinamide RN transformylase (PUR3) (1); Nucleotide metabolism > purines > ribonucleotide (RN) anabolism > formylglycinamidine RN synthase (PUR4) (1); Nucleotide metabolism > purines > ribonucleotide (RN) anabolism > aminoimidazole RN synthetase (PUR5) (1); Nucleotide metabolism > purines > ribonucleotide (RN) anabolism > aminoimidazole RN carboxylase (PUR6) (1); Nucleotide metabolism > purines > ribonucleotide (RN) anabolism > succino-aminoimidazole-carboximide RN synthetase (PUR7) (1); Nucleotide metabolism > purines > ribonucleotide (RN) anabolism > adenylosuccinate lyase (PUR8) (1); Nucleotide metabolism > purines > ribonucleotide (RN) anabolism > bifunctional aminoimidazole-carboximide RN transformylase and IMP cyclohydrolase (PUR9/10) (1)
